MapMan bin: Protein biosynthesis > aminoacyl-tRNA synthetase activities > leucine-tRNA ligase
Species: Lolium perenne
Database: MapMan bin assignment (PLAZA 5.0)
Identifier: 17.2.12
Parent bin: Protein biosynthesis > aminoacyl-tRNA synthetase activities

Genes assigned to this bin (4):
V3.Lp_chr1_0G11090, V3.Lp_chr3_0G5840, V3.Lp_chr3_0G9218, V3.Lp_chr4_0G21290
